EMBL GEMs Tistlia consotensis USBA 355: Nucleotide Salvage Pathway
Organism: Tistlia consotensis USBA 355
60 reactions and 51 genes.
The model file names no subsystems; reactions are grouped by the subsystem or pathway that their identifiers have in BiGG, VMH, KEGG or MetaCyc, so a group may be only a fragment of its pathway.

- AMP + ATP ⇌ 2 ADP in the cytosol. Adenylate kinase (EC 2.7.4.3), encoded by WP_085123991.1.
- AMP + GTP ⇌ ADP + GDP in the cytosol. Adentylate kinase (GTP) (EC 2.7.4.4), encoded by WP_085123991.1.
- ATP → CAMP + Diphosphate in the cytosol. Adenylate cyclase (EC 4.6.1.1), encoded by WP_085120917.1 or WP_085122362.1 or WP_085124410.1 or WP_085125641.1 or (WP_085122362.1 and WP_085124192.1).
- CAMP + H2O → AMP + H+ in the cytosol. 3',5'-cyclic-nucleotide phosphodiesterase (EC 3.1.4.53), encoded by WP_085124191.1 or WP_085126192.1.
- Adenosine + ATP → ADP + AMP + H+ in the cytosol. Adenosine kinase (EC 2.7.1.74), encoded by WP_085123699.1 or WP_085123991.1.
- ADPribose + H2O → AMP + 2 H+ + Alpha-D-Ribose 5-phosphate in the cytosol. ADPribose diphosphatase (EC 3.6.1.13), encoded by WP_085121280.1 or WP_085121666.1 or WP_085121785.1 or WP_085125819.1.
- Adenine + 5-Phospho-alpha-D-ribose 1-diphosphate → AMP + Diphosphate in the cytosol. Adenine phosphoribosyltransferase (EC 2.4.2.8), encoded by WP_085120595.1 or WP_085123658.1.
- ATP + H+ + H2O → ITP + Ammonium in the cytosol. ATP amine hydrolysis (spontaneous) (EC 3.5.4.18), spontaneous (no gene).
- AMP + ITP ⇌ ADP + IDP in the cytosol. Adentylate kinase (ITP), encoded by WP_085123991.1.
- H2O + ITP → H+ + IMP + Diphosphate in the cytosol. Nucleoside triphosphate pyrophosphorylase (itp) (EC 3.6.1.8), encoded by WP_085121854.1.
- Cytosine + H+ + H2O → Ammonium + Uracil in the cytosol. Cytosine deaminase (EC 3.5.4.1), encoded by WP_085122668.1 or WP_085125084.1.
- Deoxyuridine + Phosphate ⇌ 2-Deoxy-D-ribose 1-phosphate + Uracil in the cytosol. Deoxyuridine phosphorylase (EC 2.4.2.4), encoded by WP_085123578.1.
- Phosphate + Thymidine ⇌ 2-Deoxy-D-ribose 1-phosphate + Thymine in the cytosol. Thymidine phosphorylase (EC 2.4.2.4), encoded by WP_085123578.1.
- Phosphate + Uridine ⇌ Alpha-D-Ribose 1-phosphate + Uracil in the cytosol. Pyrimidine-nucleoside phosphorylase (uracil) (EC 2.4.2.3), no gene assigned.
- 5-Phospho-alpha-D-ribose 1-diphosphate + Uracil → Diphosphate + UMP in the cytosol. Uracil phosphoribosyltransferase (EC 2.4.2.9), encoded by WP_085126966.1.
- H2O + UMP → Phosphate + Uridine in the cytosol. 5'-nucleotidase (UMP) (EC 3.1.3.5), encoded by WP_085124327.1.
- ATP + UMP ⇌ ADP + UDP in the cytosol. UMP kinase (EC 2.7.4.4), encoded by WP_085121079.1 or WP_085125561.1.
- ATP + CMP ⇌ ADP + CDP in the cytosol. Cytidylate kinase (CMP) (EC 2.7.4.25), encoded by WP_085121079.1 or WP_085125561.1.
- ATP + CDP ⇌ ADP + CTP in the cytosol. Nucleoside-diphosphate kinase (ATP:CDP) (EC 2.7.4.6), encoded by WP_085123991.1 or WP_085127108.1.
- CTP + H2O → CMP + H+ + Diphosphate in the cytosol. Nucleoside triphosphate pyrophosphorylase (ctp) (EC 3.6.1.8), encoded by WP_085123510.1 or WP_085125450.1 or WP_085127084.1.
- CDP + Reduced thioredoxin → DCDP + H2O + Oxidized thioredoxin in the cytosol. Ribonucleoside-diphosphate reductase (CDP) (EC 1.17.4.1), encoded by WP_085120384.1 or WP_085120770.1 or WP_085120971.1.
- ATP + DCMP ⇌ ADP + DCDP in the cytosol. Cytidylate kinase (dCMP) (EC 2.7.4.25), encoded by WP_085121079.1 or WP_085125561.1.
- ATP + DCDP ⇌ ADP + DCTP in the cytosol. Nucleoside-diphosphate kinase (ATP:dCDP) (EC 2.7.4.6), encoded by WP_085123991.1 or WP_085127108.1.
- DCTP + H2O → DCMP + H+ + Diphosphate in the cytosol. Nucleoside triphosphate pyrophosphorylase (dctp) (EC 3.6.1.65), encoded by WP_085123510.1 or WP_085125450.1 or WP_085127084.1.
- 2 GTP → 2 Diphosphate + Cyclic diguanosine monophosphate in the cytosol. Diguanylate cyclase, encoded by WP_085120475.1 or WP_085120793.1 or WP_085122753.1 or WP_085122824.1 or WP_085123043.1 or WP_085123044.1 or WP_085123844.1 or WP_085124113.1 or WP_085125213.1 or WP_085125265.1 or WP_085126056.1.
- GTP + H+ + H2O → Ammonium + XTP in the cytosol. GTP amine hydrolysis (spontaneous), spontaneous (no gene).
- H2O + XTP → H+ + Diphosphate + Xanthosine 5'-phosphate in the cytosol. Nucleoside triphosphate pyrophosphorylase (xtp) (EC 3.6.1.66), encoded by WP_085121854.1.
- GTP → 3',5'-Cyclic GMP + Diphosphate in the cytosol. Guanylate cyclase (EC 4.6.1.2), encoded by WP_085122362.1 or WP_085125641.1.
- 3',5'-Cyclic GMP + H2O → GMP + H+ in the cytosol. 3',5'-cyclic-nucleotide phosphodiesterase (EC 3.1.4.35), encoded by WP_085126192.1.
- ATP + GMP ⇌ ADP + GDP in the cytosol. Guanylate kinase (GMP:ATP) (EC 2.7.4.8), encoded by WP_085127132.1.
- Guanine + 5-Phospho-alpha-D-ribose 1-diphosphate → GMP + Diphosphate in the cytosol. Guanine phosphoribosyltransferase (EC 2.4.2.8), encoded by WP_085120595.1 or WP_085120934.1.
- H2O + Hypoxanthine + Nicotinamide adenine dinucleotide → H+ + Nicotinamide adenine dinucleotide - reduced + Xanthine in the cytosol. Hypoxanthine dehydrogenase (EC 1.17.1.4), encoded by WP_085120673.1 or WP_085125211.1 or WP_085125734.1.
- H2O + Nicotinamide adenine dinucleotide + Xanthine → H+ + Nicotinamide adenine dinucleotide - reduced + Urate in the cytosol. Xanthine dehydrogenase (EC 1.17.1.4), encoded by WP_085120673.1 or WP_085125211.1 or WP_085125734.1 or WP_085125762.1.
- 5-Phospho-alpha-D-ribose 1-diphosphate + Xanthine → Diphosphate + Xanthosine 5'-phosphate in the cytosol. Xanthine phosphoribosyltransferase (EC 2.4.2.8), encoded by WP_085120934.1.
- Hypoxanthine + 5-Phospho-alpha-D-ribose 1-diphosphate → IMP + Diphosphate in the cytosol. Hypoxanthine phosphoribosyltransferase (Hypoxanthine) (EC 2.4.2.8), encoded by WP_085120934.1.
- H2O + 5-Phosphoguanylyl(3->5)guanosine → 2 GMP + H+ in the cytosol. Linear diguanylate phosphodiesterase, no gene assigned.
- ATP + GDP ⇌ ADP + GTP in the cytosol. Nucleoside-diphosphate kinase (ATP:GDP) (EC 2.7.4.6), encoded by WP_085123991.1 or WP_085127108.1.
- ATP + UDP ⇌ ADP + UTP in the cytosol. Nucleoside-diphosphate kinase (ATP:UDP) (EC 2.7.4.6), encoded by WP_085123991.1 or WP_085127108.1.
- H2O + UTP → H+ + Diphosphate + UMP in the cytosol. Nucleoside triphosphate pyrophosphorylase (utp) (EC 3.6.1.8), encoded by WP_085125450.1.
- ATP + H+ + Nicotinate D-ribonucleotide ⇌ Deamino-NAD+ + Diphosphate in the cytosol. Nicotinate-nucleotide adenylyltransferase (EC 2.7.7.18), encoded by WP_085122013.1 or WP_085125819.1.
- GTP + H2O → GMP + H+ + Diphosphate in the cytosol. Nucleoside triphosphate pyrophosphorylase (gtp) (EC 3.6.1.8), encoded by WP_085123510.1 or WP_085125450.1.
- ATP + H2O → AMP + H+ + Diphosphate in the cytosol. Nucleoside triphosphate pyrophosphorylase (atp) (EC 3.6.1.8), encoded by WP_085125450.1.
- ADP + Reduced thioredoxin → DADP + H2O + Oxidized thioredoxin in the cytosol. Ribonucleoside-diphosphate reductase (ADP) (EC 1.17.4.1), encoded by WP_085120384.1 or WP_085120770.1 or WP_085120971.1.
- ATP + DAMP ⇌ ADP + DADP in the cytosol. Deoxyadenylate kinase (EC 2.7.4.3), encoded by WP_085123991.1.
- ATP + DADP ⇌ ADP + DATP in the cytosol. Nucleoside-diphosphate kinase (ATP:dADP) (EC 2.7.4.6), encoded by WP_085123991.1 or WP_085127108.1.
- DATP + H2O → DAMP + H+ + Diphosphate in the cytosol. Nucleoside triphosphate pyrophosphorylase (datp) (EC 3.6.1.19), encoded by WP_085125450.1.
- GDP + Reduced thioredoxin → DGDP + H2O + Oxidized thioredoxin in the cytosol. Ribonucleoside-diphosphate reductase (GDP) (EC 1.17.4.1), encoded by WP_085120384.1 or WP_085120770.1 or WP_085120971.1.
- ATP + DGMP ⇌ ADP + DGDP in the cytosol. Deoxyguanylate kinase (dGMP:ATP) (EC 2.7.4.8), encoded by WP_085127132.1.
- ATP + DGDP ⇌ ADP + DGTP in the cytosol. Nucleoside-diphosphate kinase (ATP:dGDP) (EC 2.7.4.6), encoded by WP_085123991.1 or WP_085127108.1.
- DGTP + H2O → DGMP + H+ + Diphosphate in the cytosol. Nucleoside triphosphate pyrophosphorylase (dgtp) (EC 3.6.1.19), encoded by WP_085123510.1 or WP_085125450.1.
- DGTP + H2O → Deoxyguanosine + Inorganic triphosphate in the cytosol. Nucleoside triphosphate tripolyhydrolase (EC 3.1.5.1), encoded by WP_085122316.1.
- Reduced thioredoxin + UDP → DUDP + H2O + Oxidized thioredoxin in the cytosol. Ribonucleoside-diphosphate reductase (UDP) (EC 1.17.4.1), encoded by WP_085120384.1 or WP_085120770.1 or WP_085120971.1.
- ATP + DUDP ⇌ ADP + DUTP in the cytosol. Nucleoside-diphosphate kinase (ATP:dUDP) (EC 2.7.4.6), encoded by WP_085123991.1 or WP_085127108.1.
- DUTP + H2O → DUMP + H+ + Diphosphate in the cytosol. DUTP diphosphatase (EC 3.6.1.23), encoded by WP_085120956.1.
- DUMP + H2O → Deoxyuridine + Phosphate in the cytosol. 5'-nucleotidase (dUMP) (EC 3.1.3.89), encoded by WP_085124327.1.
- ATP + DUMP ⇌ ADP + DUDP in the cytosol. Uridylate kinase (dUMP) (EC 2.7.4.9), encoded by WP_085125561.1.
- ATP + DTMP ⇌ ADP + DTDP in the cytosol. DTMP kinase (EC 2.7.4.9), encoded by WP_085125472.1.
- ATP + DTDP ⇌ ADP + DTTP in the cytosol. Nucleoside-diphosphate kinase (ATP:dTDP) (EC 2.7.4.6), encoded by WP_085123991.1 or WP_085127108.1.
- DTTP + H2O → DTMP + H+ + Diphosphate in the cytosol. Nucleoside triphosphate pyrophosphorylase (dttp) (EC 3.6.1.19), encoded by WP_085125450.1.
- DTMP + H2O → Phosphate + Thymidine in the cytosol. 5'-nucleotidase (dTMP) (EC 3.1.3.89), encoded by WP_085124327.1.